A KEGG organism pathway
Organism: Nitrosococcus watsonii (Prokaryotes > Bacteria > other Gammaproteobacteria > Nitrosococcus)
Derived from the reference map by orthology, which does not show that the pathway is active here.

Reactions
Phenylpyruvate <=> L-Phenylalanine. L-Phenylalanine + 2-Oxoglutarate <=> Phenylpyruvate + L-Glutamate (R00694, EC 2.6.1.1, 2.6.1.9). Catalysed by aspartate aminotransferase: Nwat_1881; histidinol-phosphate aminotransferase: Nwat_0175, Nwat_0311.
D-Phenylalanine <=> Phenylpyruvate. D-Phenylalanine + 2-Oxoglutarate <=> Phenylpyruvate + D-Glutamate (R01582, EC 2.6.1.21). Catalysed by D-alanine transaminase: Nwat_0486.
L-Phenylalanine => Phenethylamine. L-Phenylalanine <=> Phenethylamine + CO2 (R00699, EC 4.1.1.28). Catalysed by aromatic-L-amino-acid/L-tryptophan decarboxylase: Nwat_3038.

Name of this pathway: Phenylalanine metabolism - Nitrosococcus watsonii
KEGG pathway nwa00360
Class: Metabolism > Amino acid metabolism
